AMP biosynthesis via de novo pathway in Armadillidium nasatum

Class: Purine metabolism. Proteins placed by automatic annotation (unreviewed entries).

Sub-pathway: AMP from IMP
Step 1 of 2: adenylosuccinate synthase (EC 6.3.4.4). Genes: Anas_10806 (A0A5N5TPB2)
  IMP + L-aspartate + GTP = N(6)-(1,2-dicarboxyethyl)-AMP + GDP + phosphate + 2 H(+) [RHEA:15753]
Step 2 of 2: adenylosuccinate lyase (EC 4.3.2.2). Genes: ADSL (Anas_07554, A0A5N5TMM4)
  N(6)-(1,2-dicarboxyethyl)-AMP = fumarate + AMP [RHEA:16853]
  (2S)-2-[5-amino-1-(5-phospho-beta-D-ribosyl)imidazole-4-carboxamido]succinate = 5-amino-1-(5-phospho-beta-D-ribosyl)imidazole-4-carboxamide + fumarate [RHEA:23920]
